Ubiquinone biosynthesis in Allocoleopsis franciscana PCC 7113

Genome GCF_000317515.1 (Cyanobacteriota); 8 of 9 orthologous groups present.

- UbiC, Chorismate lyase (COG3161; EC 4.1.3.40): MIC7113_RS13810 (WP_041780054.1, 203 aa)
- UbiA, 4-hydroxybenzoate polyprenyltransferase (COG0382; EC 2.5.1.39): MIC7113_RS07600 (WP_015181593.1, 321 aa), MIC7113_RS13575 (WP_015182742.1, 294 aa), MIC7113_RS25215 (WP_015185029.1, 323 aa)
- UbiD, 3-polyprenyl-4-hydroxybenzoate decarboxylase catalytic subunit (COG0043; EC 4.1.1.98): MIC7113_RS20550 (WP_015184106.1, 502 aa)
- UbiX, 3-polyprenyl-4-hydroxybenzoate decarboxylase partner subunit (COG0163; EC 2.5.1.129): MIC7113_RS18335 (WP_015183666.1, 202 aa)
- UbiH, 2-polyprenyl-6-methoxyphenol hydroxylase (COG0654; EC 1.14.13.240): MIC7113_RS14170 (WP_015182863.1, 399 aa), MIC7113_RS28965 (WP_015185743.1, 516 aa), MIC7113_RS30030 (WP_015185957.1, 414 aa)
- AarF, Probable protein kinase of UbiI (COG0661): MIC7113_RS02640 (WP_015180628.1, 552 aa), MIC7113_RS09135 (WP_051055867.1, 577 aa), MIC7113_RS10965 (WP_015182227.1, 551 aa), MIC7113_RS15710 (WP_015183142.1, 573 aa), MIC7113_RS20140 (WP_226883474.1, 671 aa), MIC7113_RS26480 (WP_015185276.1, 559 aa)
- UbiG, 2-polyprenyl-6-hydroxyphenol methylase (COG2227; EC 2.1.1.222): MIC7113_RS05890 (WP_015181262.1, 201 aa), MIC7113_RS15595 (WP_015183119.1, 405 aa), MIC7113_RS18155 (WP_015183630.1, 247 aa), MIC7113_RS24065 (WP_015184806.1, 228 aa), MIC7113_RS25290 (WP_015185043.1, 320 aa), MIC7113_RS25335 (WP_015185052.1, 320 aa), MIC7113_RS27535 (WP_015185475.1, 464 aa), MIC7113_RS27570 (WP_015185482.1, 310 aa), MIC7113_RS27600 (WP_015185488.1, 318 aa), MIC7113_RS28930 (WP_015185736.1, 294 aa), MIC7113_RS34295 (WP_015185054.1, 382 aa)
- COQ4, Ubiquinone biosynthesis protein COQ4 (COG5031; EC 4.1.1.130): MIC7113_RS01845 (WP_015180470.1, 169 aa)
Not found in this genome: COQ7 (COG2941)
